One subsystem of Path2Models BMID000000140496, a genome-scale metabolic model of Ciona intestinalis: 22 reactions and 20 genes.
The model assigns no subsystems; reactions are grouped by the KEGG pathway of their KEGG reaction, so a group may be only a fragment of its pathway. Arrows are two-way because the pipeline did not curate directions.

1. D-fructose-1,6-bisphosphate D-glyceraldehyde-3-phosphate-lyase (glycerone-phosphate-forming), EC 4.1.2.13
   D-fructofuranose 1,6-bisphosphate(4-) <-> D-glyceraldehyde 3-phosphate + glycerone phosphate  (intracellular)
   Genes: LOC100178673

2. D-glyceraldehyde-3-phosphate aldose-ketose-isomerase, EC 5.3.1.1
   glycerone phosphate <-> D-glyceraldehyde 3-phosphate  (intracellular)
   Genes: LOC100183090

3. D-Fructose 1-phosphate D-glyceraldehyde-3-phosphate-lyase, EC 4.1.2.13
   D-glyceraldehyde + glycerone phosphate <-> D-fructofuranose 1-phosphate(2-)  (intracellular)
   Genes: LOC100178673

4. ATP:D-fructose 1-phosphotransferase, EC 2.7.1.3
   H(+) + ADP + D-fructofuranose 1-phosphate(2-) <-> beta-D-fructofuranose + ATP  (intracellular)
   Genes: LOC100181324

5. D-Glucitol:NAD+ 2-oxidoreductase, EC 1.1.1.12, 1.1.1.14, 1.1.1.15, 1.1.1.9
   H(+) + NADH(2-) + beta-D-fructofuranose <-> D-glucitol + NAD(+)  (intracellular)
   Genes: LOC100184593

6. D-Glucitol:NADP+ 1-oxidoreductase, EC 1.1.1.21
   H(+) + NADPH + alpha-D-glucose <-> D-glucitol + NADP(+)  (intracellular)
   Genes: LOC100176226

7. GDP-L-fucose:NADP+ 4-oxidoreductase (3,5-epimerizing), EC 1.1.1.271
   H(+) + GDP-4-dehydro-6-deoxy-alpha-D-mannose(2-) + NADPH <-> GDP-beta-L-fucose(2-) + NADP(+)  (intracellular)
   Genes: LOC100180068 or LOC100181509

8. GTP:beta-L-fucose-1-phosphate guanylyltransferase, EC 2.7.7.30
   H(+) + beta-L-fucose 1-phosphate(2-) + GTP <-> diphosphate(3-) + GDP-beta-L-fucose(2-)  (intracellular)
   Genes: LOC100176066

9. GTP:alpha-D-mannose-1-phosphate guanylyltransferase, EC 2.7.7.13
   H(+) + GTP + alpha-D-mannose 1-phosphate(2-) <-> diphosphate(3-) + GDP-alpha-D-mannose  (intracellular)
   Genes: 100178349 or LOC100183658

10. GDP-mannose 4,6-hydro-lyase (GDP-4-dehydro-6-deoxy-D-mannose-forming), EC 4.2.1.47
   H2O + GDP-4-dehydro-6-deoxy-alpha-D-mannose(2-) <-> GDP-alpha-D-mannose  (intracellular)
   Genes: LOC100182733

11. GDP:D-mannose-1-phosphate guanylyltransferase, EC 2.7.7.22
   H(+) + GDP-alpha-D-mannose + phosphate <-> H(+) + GDP(2-) + alpha-D-mannose 1-phosphate(2-)  (intracellular)
   Genes: 100178349 or LOC100183658

12. D-mannose 6-phosphate 1,6-phosphomutase, EC 5.4.2.8
   alpha-D-mannose 1-phosphate(2-) <-> D-mannopyranose 6-phosphate(2-)  (intracellular)
   Genes: LOC100177626

13. ATP:D-mannose 6-phosphotransferase, EC 2.7.1.1, 2.7.1.7
   H(+) + D-mannopyranose 6-phosphate(2-) + ADP <-> D-mannopyranose + ATP  (intracellular)
   Genes: LOC100180240

14. Protein-N(pai)-phosphohistidine:sugar N(pai)-phosphotransferase, EC 2.7.1.69
   2 H(+) + D-mannopyranose 6-phosphate(2-) + Protein histidine <-> D-mannopyranose + Protein N(pi)-phospho-L-histidine  (intracellular)
   Genes: LOC100180240

15. Protein-N(pai)-phosphohistidine:sugar N(pai)-phosphotransferase, EC 2.7.1.69
   2 H(+) + Protein histidine + D-fructofuranose 1-phosphate(2-) <-> beta-D-fructofuranose + Protein N(pi)-phospho-L-histidine  (intracellular)
   Genes: LOC100181324

16. alpha-D-Glucose aldose-ketose-isomerase, EC 5.3.1.5
   alpha-D-glucose <-> beta-D-fructofuranose  (intracellular)
   Genes: LOC100179799

17. ATP:D-fructose 6-phosphotransferase, EC 2.7.1.1, 2.7.1.4
   H(+) + ADP + beta-D-fructofuranose 6-phosphate(2-) <-> beta-D-fructofuranose + ATP  (intracellular)
   Genes: LOC100180240

18. D-mannose-6-phosphate aldose-ketose-isomerase, EC 5.3.1.8
   beta-D-fructofuranose 6-phosphate(2-) <-> D-mannopyranose 6-phosphate(2-)  (intracellular)
   Genes: LOC100179626

19. ATP:D-fructose-6-phosphate 1-phosphotransferase, EC 2.7.1.11
   H(+) + D-fructofuranose 1,6-bisphosphate(4-) + ADP <-> ATP + beta-D-fructofuranose 6-phosphate(2-)  (intracellular)
   Genes: LOC100187197 or LOC100184976

20. D-Fructose-1,6-bisphosphate 1-phosphohydrolase, EC 3.1.3.11
   H2O + D-fructofuranose 1,6-bisphosphate(4-) <-> beta-D-fructofuranose 6-phosphate(2-) + phosphate  (intracellular)
   Genes: LOC100184976 or LOC100187197

21. beta-D-fructose-2,6-bisphosphate 2-phosphohydrolase, EC 3.1.3.25, 3.1.3.46
   H2O + beta-D-fructofuranose 2,6-bisphosphate(4-) <-> beta-D-fructofuranose 6-phosphate(2-) + phosphate  (intracellular)
   Genes: LOC100178594 or LOC100184331

22. ATP:6-deoxy-L-galactose 1-phosphotransferase, EC 2.7.1.52
   H(+) + beta-L-fucose 1-phosphate(2-) + ADP <-> ATP + L-fucose  (intracellular)
   Genes: LOC100182438

Genes: LOC100178673, LOC100183090, LOC100187197, LOC100184976, LOC100176226, LOC100184593, LOC100179799, LOC100181324, LOC100180240, LOC100178594, LOC100184331, LOC100179626, LOC100177626, LOC100176066, LOC100180068, LOC100181509, LOC100182733, 100178349, LOC100183658, LOC100182438

Subsystem: Fructose and mannose metabolism